# Oxidative phosphorylation - Lactiplantibacillus plantarum JDM1
KEGG pathway lpj00190
Organism: Lactiplantibacillus plantarum JDM1 (Prokaryotes > Bacteria > Bacilli > Lactiplantibacillus)
The steps and any description are KEGG's general ones. This genome's genes are matched to them by orthology.
Class: Metabolism > Energy metabolism

## Genes
* ndh1 (JDM1_0278): NADH dehydrogenase [K03885; EC 1.6.5.9]
* ndh2 (JDM1_0881): NADH dehydrogenase [K03885; EC 1.6.5.9]
* cydA (JDM1_0927): cytochrome D ubiquinol oxidase, subunit I [K00425; EC 7.1.1.7]
* cydB (JDM1_0928): cytochrome D ubiquinol oxidase, subunit II [K00426; EC 7.1.1.7]
* atpA (JDM1_1978): F0F1 ATP synthase subunit alpha [K02111; EC 7.1.2.2, 7.2.2.1]
* atpD (JDM1_1976): F0F1 ATP synthase subunit beta [K02112; EC 7.1.2.2, 7.2.2.1]
* atpG (JDM1_1977): F0F1 ATP synthase subunit gamma [K02115]
* atpH (JDM1_1979): F0F1 ATP synthase subunit delta [K02113]
* atpC (JDM1_1975): F0F1 ATP synthase subunit epsilon [K02114]
* atpB (JDM1_1982): F0F1 ATP synthase subunit A [K02108]
* atpF (JDM1_1980): F0F1 ATP synthase subunit B [K02109]
* atpE (JDM1_1981): F0F1 ATP synthase subunit C [K02110]
* mntA (JDM1_1613): cadmium-/manganese-transporting P-type ATPase [K01535; EC 7.1.2.1]
* JDM1_1545: putative manganese-dependent inorganic pyrophosphatase [K15986; EC 3.6.1.1]
* ppk (JDM1_0701): polyphosphate kinase [K00937; EC 2.7.4.1]

## Modules complete in this genome
* F-type ATPase, prokaryotes and chloroplasts (M00157)
